L-homocysteine biosynthesis in Agromyces fucosus

Class: Amino-acid biosynthesis. Proteins placed by automatic annotation (unreviewed entries).

Sub-pathway: L-homocysteine from S-adenosyl-L-homocysteine
Step 1 of 1: adenosylhomocysteinase (EC 3.13.2.1). Genes: ahcY (ESP57_04210, A0A4Q2JV00)
  S-adenosyl-L-homocysteine + H2O = L-homocysteine + adenosine [RHEA:21708]
